Organism: Archaeoglobus veneficus SNP6. Proteins placed by automatic annotation (unreviewed entries).

Sub-pathway: L-leucine from 3-methyl-2-oxobutanoate
Step 2 of 4: 3-isopropylmalate dehydratase (EC 4.2.1.33). Genes: leuD (Arcve_1257, F2KMY8), leuC (Arcve_0515, F2KQA9), leuC (Arcve_0822, F2KRZ6), leuD (Arcve_0988, F2KSV4)
  (2R,3S)-3-isopropylmalate = (2S)-2-isopropylmalate [RHEA:32287]
Step 4 of 4: branched-chain-amino-acid transaminase (EC 2.6.1.42). Genes: ilvE (Arcve_1585, F2KPQ7)
  L-isoleucine + 2-oxoglutarate = (S)-3-methyl-2-oxopentanoate + L-glutamate [RHEA:24801]
  L-leucine + 2-oxoglutarate = 4-methyl-2-oxopentanoate + L-glutamate [RHEA:18321]
  L-valine + 2-oxoglutarate = 3-methyl-2-oxobutanoate + L-glutamate [RHEA:24813]

Pathway: L-leucine biosynthesis (amino-acid biosynthesis) in Archaeoglobus veneficus SNP6.
